Viral life cycle - HIV-1 - Janibacter limosus
KEGG pathway jli03250
Organism: Janibacter limosus (Prokaryotes > Bacteria > Actinomycetota > Janibacter)
The steps and any description are KEGG's general ones. This genome's genes are matched to them by orthology.
Only part of this genome's gene assignments is listed here.
Class: Genetic Information Processing > Information processing in viruses

## Genes
- EXU32_15275: peptidylprolyl isomerase [K03767; EC 5.2.1.8]
